# Alanine, aspartate and glutamate metabolism - Anguilla rostrata (American eel)
KEGG pathway arot00250
Organism: Anguilla rostrata (American eel) (Eukaryotes > Animals > Fishes > other Teleostei)
Projected from a reference pathway through KEGG orthologs, so not all of it need apply to this organism.
Class: Metabolism > Amino acid metabolism

GABA (gamma-Aminobutyrate) shunt (module M00027, complete in this genome):
1. L-Glutamate => 4-Aminobutanoate. L-Glutamate <=> 4-Aminobutanoate + CO2 (R00261, EC 4.1.1.15). Catalysed by glutamate decarboxylase: gad1a (135250629), gad2 (135253346), gad3 (135260866), 135260881.
2. 4-Aminobutanoate <=> Succinate semialdehyde. 4-Aminobutanoate + 2-Oxoglutarate <=> Succinate semialdehyde + L-Glutamate (R01648, EC 2.6.1.19). Catalysed by 4-aminobutyrate aminotransferase / (S)-3-amino-2-methylpropionate transaminase: abat (135243716).
3. Succinate semialdehyde => Succinate. Succinate semialdehyde + NAD+ + H2O <=> Succinate + NADH + H+ (R00713, EC 1.2.1.24). Catalysed by succinate-semialdehyde dehydrogenase: aldh5a1 (135256809).

Further reactions:
  L-Glutamate <=> Ammonia + 2-Oxoglutarate. L-Glutamate + NAD+ + H2O <=> 2-Oxoglutarate + Ammonia + NADH + H+ (R00243, EC 1.4.1.3). Catalysed by glutamate dehydrogenase (NAD(P)+): 135244585, glud1b (135247492).
  L-Glutamate <=> Ammonia + 2-Oxoglutarate. L-Glutamate + NADP+ + H2O <=> 2-Oxoglutarate + Ammonia + NADPH + H+ (R00248, EC 1.4.1.3). Catalysed by glutamate dehydrogenase (NAD(P)+): 135244585, glud1b.
  L-Glutamate => L-Glutamine. ATP + L-Glutamate + Ammonia <=> ADP + Orthophosphate + L-Glutamine (R00253, EC 6.3.1.2). Catalysed by glutamine synthetase: 135239789, glulb (135252491), glula (135258359).
  L-Glutamine => Ammonia + L-Glutamate. L-Glutamine + H2O <=> L-Glutamate + Ammonia (R00256, EC 3.5.1.2, 6.3.5.5). Catalysed by glutaminase: 135235151; carbamoyl-phosphate synthase / aspartate carbamoyltransferase / dihydroorotase: cad (135257468).
  Ammonia => Carbamoyl phosphate. 2 ATP + Ammonia + CO2 + H2O <=> 2 ADP + Orthophosphate + Carbamoyl phosphate (R00149, EC 6.3.4.16). Catalysed by carbamoyl-phosphate synthase (ammonia): cps1 (135251771).
  L-Glutamine => Carbamoyl phosphate. 2 ATP + L-Glutamine + HCO3- + H2O <=> 2 ADP + Orthophosphate + L-Glutamate + Carbamoyl phosphate (R00575, EC 6.3.5.5). Catalysed by carbamoyl-phosphate synthase / aspartate carbamoyltransferase / dihydroorotase: cad.
  2-Oxoglutaramate => 2-Oxoglutarate. 2-Oxoglutaramate + H2O <=> 2-Oxoglutarate + Ammonia (R00269, EC 3.5.1.3). Catalysed by omega-amidase: nit2 (135240653).
  L-Glutamine => 5-Phosphoribosylamine. 5-Phosphoribosylamine + Diphosphate + L-Glutamate <=> L-Glutamine + 5-Phospho-alpha-D-ribose 1-diphosphate + H2O (R01072, EC 2.4.2.14). Catalysed by amidophosphoribosyltransferase: ppat (135254061).
  (S)-1-Pyrroline-5-carboxylate <=> L-Glutamate. (S)-1-Pyrroline-5-carboxylate + NAD+ + 2 H2O <=> L-Glutamate + NADH + H+ (R00707, EC 1.2.1.88). Catalysed by 1-pyrroline-5-carboxylate dehydrogenase: aldh4a1 (135237487).
  (S)-1-Pyrroline-5-carboxylate <=> L-Glutamate. (S)-1-Pyrroline-5-carboxylate + NADP+ + 2 H2O <=> L-Glutamate + NADPH + H+ (R00708, EC 1.2.1.88). Catalysed by 1-pyrroline-5-carboxylate dehydrogenase: aldh4a1.
  Citrate => beta-Citryl-L-glutamate. ATP + Citrate + L-Glutamate <=> ADP + Orthophosphate + beta-Citryl-L-glutamate (R10677, EC 6.3.1.17). Catalysed by beta-citrylglutamate/N-acetylaspartylglutamate synthase: rimkla (135233914).
  L-Alanine => Pyruvate. L-Alanine + Glyoxylate <=> Pyruvate + Glycine (R00369, EC 2.6.1.44). Catalysed by alanine-glyoxylate transaminase / (R)-3-amino-2-methylpropionate-pyruvate transaminase: agxt2 (135240200); alanine-glyoxylate transaminase / serine-glyoxylate transaminase / serine-pyruvate transaminase: agxta (135252529), agxtb (135256766).
  2-Oxosuccinamate => Oxaloacetate. 2-Oxosuccinamate + H2O <=> Oxaloacetate + Ammonia (R00348, EC 3.5.1.3). Catalysed by omega-amidase: nit2.
  L-Aspartate <=> Oxaloacetate. L-Aspartate + 2-Oxoglutarate <=> Oxaloacetate + L-Glutamate (R00355, EC 2.6.1.1). Catalysed by aspartate aminotransferase, cytoplasmic: 135261306; aspartate aminotransferase, mitochondrial: 135255785.
  L-Aspartate => Oxaloacetate. L-Aspartate + H2O + Oxygen <=> Oxaloacetate + Ammonia + Hydrogen peroxide (R00357, EC 1.4.3.2). Catalysed by L-amino-acid oxidase: il4i1 (135236956).
  D-Aspartate => Oxaloacetate. D-Aspartate + H2O + Oxygen <=> Oxaloacetate + Ammonia + Hydrogen peroxide (R00359, EC 1.4.3.1). Catalysed by D-aspartate oxidase: ddo (135254608).
  L-Asparagine => L-Aspartate. L-Asparagine + H2O <=> L-Aspartate + Ammonia (R00485, EC 3.5.1.1). Catalysed by L-asparaginase / beta-aspartyl-peptidase: si:dkey-103j14.5 (135244683), asrgl1 (135244709).
  L-Aspartate => N-Acetyl-L-aspartate. Acetyl-CoA + L-Aspartate <=> CoA + N-Acetyl-L-aspartate (R00487, EC 2.3.1.17). Catalysed by aspartate N-acetyltransferase: aspnat (135259375).
  N-Acetyl-L-aspartate => L-Aspartate. N-Acetyl-L-aspartate + H2O <=> Acetate + L-Aspartate (R00488, EC 3.5.1.15). Catalysed by aspartoacylase: aspa (135263854).
  L-Aspartate <=> L-Asparagine. ATP + L-Aspartate + L-Glutamine + H2O <=> AMP + Diphosphate + L-Asparagine + L-Glutamate (R00578, EC 6.3.5.4). Catalysed by asparagine synthase (glutamine-hydrolysing): asns (135262282).
  L-Aspartate => N6-(1,2-Dicarboxyethyl)-AMP. GTP + IMP + L-Aspartate <=> GDP + Orthophosphate + N6-(1,2-Dicarboxyethyl)-AMP (R01135, EC 6.3.4.4). Catalysed by adenylosuccinate synthase: 135244900.
  N6-(1,2-Dicarboxyethyl)-AMP => Fumarate. N6-(1,2-Dicarboxyethyl)-AMP <=> Fumarate + AMP (R01083, EC 4.3.2.2). Catalysed by adenylosuccinate lyase: adsl (135243355).
  L-Aspartate => N-Carbamoyl-L-aspartate. Carbamoyl phosphate + L-Aspartate <=> Orthophosphate + N-Carbamoyl-L-aspartate (R01397, EC 2.1.3.2). Catalysed by carbamoyl-phosphate synthase / aspartate carbamoyltransferase / dihydroorotase: cad.
  L-Aspartate => N-(L-Arginino)succinate. ATP + L-Citrulline + L-Aspartate <=> AMP + Diphosphate + N-(L-Arginino)succinate (R01954, EC 6.3.4.5). Catalysed by argininosuccinate synthase: ass1 (135239441).
  N-(L-Arginino)succinate => Fumarate. N-(L-Arginino)succinate <=> Fumarate + L-Arginine (R01086, EC 4.3.2.1). Catalysed by argininosuccinate lyase: asl (135264142).
  N-Acetyl-L-aspartate => N-Acetylaspartylglutamate. ATP + N-Acetyl-L-aspartate + L-Glutamate <=> ADP + Orthophosphate + N-Acetylaspartylglutamate (R10678, EC 6.3.2.41). Catalysed by beta-citrylglutamate/N-acetylaspartylglutamate synthase: rimkla.

Modules complete in this genome:
  GABA (gamma-Aminobutyrate) shunt (M00027)
